Cell cycle organisation > DNA replication > endoreduplication
Trochodendron aralioides, MapMan bin assignment (PLAZA 5.0)

Identifier: 13.2.6
Parent bin: Cell cycle organisation > DNA replication
Child terms with annotated genes: Cell cycle organisation > DNA replication > endoreduplication > somatic DNA topoisomerase VI complex (2)

Cell cycle organisation > DNA replication > endoreduplication > somatic DNA topoisomerase VI complex (2):
- TAR369G1107
- TAR623G1126
